Oxidative phosphorylation in Pseudoatta argentina

Class: Energy metabolism. Proteins placed by automatic annotation (unreviewed entries).

Other members. Genes: Cox4i1 (G6Z78_0004629, A0A836ECR2), Cox5a (G6Z78_0004957, A0A836EUD6), Cox7c (G6Z78_0005270, A0A836FDI5)
